Lipid metabolism > fatty acid biosynthesis > mitochondrial fatty acid synthase (mtFAS) system > ketoacyl-ACP synthase (mtKAS)
Vanilla planifolia, MapMan bin assignment (PLAZA 5.0)

Identifier: 5.1.5.5
Parent bin: Lipid metabolism > fatty acid biosynthesis > mitochondrial fatty acid synthase (mtFAS) system

Genes assigned to this bin (1):
- HPP92_002526
